Photosynthesis > photophosphorylation > chlororespiration > NADH dehydrogenase-like (NDH) complex > electron donor-binding subcomplex E > component NdhU
Gossypium hirsutum, MapMan bin assignment (PLAZA 5.0)

Identifier: 1.1.8.1.5.3
Parent bin: Photosynthesis > photophosphorylation > chlororespiration > NADH dehydrogenase-like (NDH) complex > electron donor-binding subcomplex E

Genes assigned to this bin (2):
- Gohir.A05G039100
- Gohir.D05G040600
